Starch and sucrose metabolism - Enoplosus armatus (old wife)
KEGG pathway earm00500
Organism: Enoplosus armatus (old wife) (Eukaryotes > Animals > Fishes > other Teleostei)
Genes are placed on KEGG's reference pathway by orthology. The organism may not use every step.
Only part of this genome's gene assignments is listed here.
Class: Metabolism > Carbohydrate metabolism

Glycogen degradation, glycogen => glucose-6P (module M00855, complete in this genome)
(1) Starch => D-Glucose 1-phosphate. Starch + Orthophosphate <=> Amylose + D-Glucose 1-phosphate (R02111, EC 2.4.1.1). Catalysed by glycogen phosphorylase: pygb (139294010), 139295841, pygl (139297936), pygmb (139305535); glycogen debranching enzyme: agla (139296516).
(2) D-Glucose 1-phosphate <=> D-Glucose 6-phosphate (R08639, EC 5.4.2.2). Catalysed by phosphoglucomutase: pgm1 (139287348), 139296325.

Further reactions
D-Glucose 1-phosphate => UDP-glucose. UTP + D-Glucose 1-phosphate <=> Diphosphate + UDP-glucose (R00289, EC 2.7.7.9). Catalysed by UTP--glucose-1-phosphate uridylyltransferase: ugp2b (139294208), 139296038.
UDP-glucose => Amylose. UDP-glucose + Amylose <=> UDP + Amylose (R00292, EC 2.4.1.11). Catalysed by glycogen synthase: gys1 (139299832), gys2 (139305053).
D-Glucose => D-Glucose 6-phosphate. ATP + D-Glucose <=> ADP + D-Glucose 6-phosphate (R00299, EC 2.7.1.2). Catalysed by glucokinase: gck (139283839).
D-Glucose 6-phosphate => D-Glucose. D-Glucose 6-phosphate + H2O <=> D-Glucose + Orthophosphate (R00303, EC 3.1.3.9). Catalysed by glucose-6-phosphatase: 139292654, g6pc1a.1 (139302870), g6pc3 (139302892), g6pc1a.2 (139303595).
alpha,alpha-Trehalose => D-Glucose. alpha,alpha-Trehalose + H2O <=> 2 D-Glucose (R00010, EC 3.2.1.28). Catalysed by alpha,alpha-trehalase: treh (139285568).
D-Glucose 6-phosphate <=> D-Fructose 6-phosphate (R00771, EC 5.3.1.9). Catalysed by glucose-6-phosphate isomerase: gpib (139285762), gpia (139286085).
D-Glucose 1-phosphate => alpha-D-Glucose 1,6-bisphosphate. 3-Phospho-D-glyceroyl phosphate + D-Glucose 1-phosphate <=> 3-Phospho-D-glycerate + alpha-D-Glucose 1,6-bisphosphate (R01660, EC 2.7.1.106). Catalysed by glucose-1,6-bisphosphate synthase: pgm2l1 (139285038).
Cellobiose => D-Glucose. Cellobiose + H2O <=> 2 D-Glucose (R00306, EC 3.2.1.21). Catalysed by beta-glucosidase: gba3 (139306092).
Cellodextrin => Cellobiose + D-Glucose. Cellodextrin + (n-2) H2O <=> (n-2) D-Glucose + Cellobiose (R02887, EC 3.2.1.21). Catalysed by beta-glucosidase: gba3.
Starch <=> Dextrin + Maltose (R02112, EC 3.2.1.1). Catalysed by alpha-amylase: 139295977.
Maltose => D-Glucose. Maltose + H2O <=> 2 D-Glucose (R00028, EC 3.2.1.20). Catalysed by lysosomal alpha-glucosidase: gaa2 (139297870), gaa (139300276); neutral alpha-glucosidase C: ganc (139297387).
Maltodextrin => Maltose. Maltodextrin + H2O <=> Maltose (R11262, EC 3.2.1.1). Catalysed by alpha-amylase: 139295977.
UDP-glucose => D-Glucose 1-phosphate. UDP-glucose + H2O <=> UMP + D-Glucose 1-phosphate (R00287, EC 3.6.1.9). Catalysed by ectonucleotide pyrophosphatase/phosphodiesterase family member 1/3: 139298510, enpp1 (139302101).
Sucrose => D-Glucose + D-Fructose. Sucrose + H2O <=> D-Fructose + D-Glucose (R00801, EC 3.2.1.20). Catalysed by lysosomal alpha-glucosidase: gaa2, gaa; neutral alpha-glucosidase C: ganc.
beta-D-Glucoside => D-Glucose. beta-D-Glucoside + H2O <=> D-Glucose + ROH (R03527, EC 3.2.1.21). Catalysed by beta-glucosidase: gba3.

Other genes on the map
pgm2 (139294861): phosphoglucomutase / phosphopentomutase [K15779; EC 5.4.2.2, 5.4.2.7]

Modules complete in this genome
Glycogen degradation, glycogen => glucose-6P (M00855)
Glycogen biosynthesis, glucose-1P => glycogen/starch (M00854)
